# Coenzyme metabolism > tetrahydrofolate metabolism > bifunctional dihydropterin diphosphokinase and dihydropteroate synthase

Organism: Cenchrus purpureus
Source: MapMan bin assignment (PLAZA 5.0)

Genes assigned to this bin (5):
- GWHGAORA006319
- GWHGAORA032855
- GWHGAORA042163
- GWHGAORA049567
- GWHGAORA063979

Identifier: 7.5.3
Parent bin: Coenzyme metabolism > tetrahydrofolate metabolism
